MapMan bin: Protein translocation > mitochondrion > inner mitochondrion membrane presequence-dependent insertion system
Species: Zoysia japonica ssp. nagirizaki
Database: MapMan bin assignment (PLAZA 5.0)
Identifier: 23.2.5
Parent bin: Protein translocation > mitochondrion
Child terms with annotated genes: Protein translocation > mitochondrion > inner mitochondrion membrane presequence-dependent insertion system > membrane insertase (Oxa1) (1)

Protein translocation > mitochondrion > inner mitochondrion membrane presequence-dependent insertion system > membrane insertase (Oxa1) (1):
Zjn_sc00002.1.g16920.1.sm.mk
